Chorismate biosynthesis in Ralstonia insidiosa

Class: Metabolic intermediate biosynthesis. Proteins placed by automatic annotation (unreviewed entries).

Sub-pathway: chorismate from D-erythrose 4-phosphate and phosphoenolpyruvate
Step 1 of 7: 3-deoxy-7-phosphoheptulonate synthase (EC 2.5.1.54). Genes: A9Y76_13940 (A0A191ZZL3), A9Y76_20210 (A0A192A780)
  D-erythrose 4-phosphate + phosphoenolpyruvate + H2O = 7-phospho-2-dehydro-3-deoxy-D-arabino-heptonate + phosphate [RHEA:14717]
Step 2 of 7: 3-dehydroquinate synthase (EC 4.2.3.4). Genes: aroB (A9Y76_15785, A0A192A060)
  7-phospho-2-dehydro-3-deoxy-D-arabino-heptonate = 3-dehydroquinate + phosphate [RHEA:21968]
Step 3 of 7: 3-dehydroquinate dehydratase (EC 4.2.1.10). Genes: aroQ (A9Y76_06175, A0A191ZVG3), aroQ (A9Y76_14700, A0A192A021)
  3-dehydroquinate = 3-dehydroshikimate + H2O [RHEA:21096]
Step 4 of 7: shikimate dehydrogenase (NADP(+)) (EC 1.1.1.25). Genes: aroE (A9Y76_14660, A0A191ZZT4), aroE (A9Y76_06170, A0A192A267)
  shikimate + NADP(+) = 3-dehydroshikimate + NADPH + H(+) [RHEA:17737]
Step 5 of 7: shikimate kinase (EC 2.7.1.71). Genes: aroK (A9Y76_15790, A0A192A0K9)
  shikimate + ATP = 3-phosphoshikimate + ADP + H(+) [RHEA:13121]
Step 6 of 7: 3-phosphoshikimate 1-carboxyvinyltransferase (EC 2.5.1.19). Genes: aroA (A9Y76_12210, A0A191ZYN0)
  3-phosphoshikimate + phosphoenolpyruvate = 5-O-(1-carboxyvinyl)-3-phosphoshikimate + phosphate [RHEA:21256]
Step 7 of 7: chorismate synthase (EC 4.2.3.5). Genes: aroC (A9Y76_06400, A0A191ZVI5)
  5-O-(1-carboxyvinyl)-3-phosphoshikimate = chorismate + phosphate [RHEA:21020]
